Fatty Acid Degradation in Nocardiopsis listeri NBRC 13360
Subsystem of EMBL GEMs Nocardiopsis listeri NBRC 13360, a genome-scale metabolic model of Nocardiopsis listeri NBRC 13360. It holds 3 reactions and 4 genes.
The model file names no subsystems; reactions are grouped by the subsystem or pathway that their identifiers have in BiGG, VMH, KEGG or MetaCyc, so a group may be only a fragment of its pathway.

1. Acyl-CoA dehydrogenase (butanoyl-CoA) (ACOAD1), EC 1.3.99.2
   Crotonoyl-CoA + H+ + NADH → Butanoyl-CoA + NAD+  (cytosol)
   Genes: WP_067606067.1 or WP_067609127.1

2. Acyl-CoA dehydrogenase (hexanoyl-CoA) (ACOAD2), EC 1.3.1.44
   H+ + Trans-Hex-2-enoyl-CoA + NADH → Hexanoyl-CoA (n-C6:0CoA) + NAD+  (cytosol)
   Genes: WP_067606067.1 or WP_067609127.1

3. Fatty acid  CoA ligase  tetradecanoate (FACOAL140)
   ATP + CoA + Tetradecanoate (n-C14:0) → AMP + Diphosphate + Tetradecanoyl-CoA (n-C14:0CoA)  (cytosol)
   Genes: WP_067603424.1 or WP_067604082.1